Organism: Schaalia dentiphila ATCC 17982. Proteins placed by automatic annotation (unreviewed entries).

Sub-pathway: IMP from 5-formamido-1-(5-phospho-D-ribosyl)imidazole-4-carboxamide
Step 1 of 1: IMP cyclohydrolase (EC 3.5.4.10); phosphoribosylaminoimidazolecarboxamide formyltransferase (EC 2.1.2.3). Genes: purH (ACTODO_02189, A7BET6)
  IMP + H2O = 5-formamido-1-(5-phospho-D-ribosyl)imidazole-4-carboxamide [RHEA:18445]
  (6R)-10-formyltetrahydrofolate + 5-amino-1-(5-phospho-beta-D-ribosyl)imidazole-4-carboxamide = 5-formamido-1-(5-phospho-D-ribosyl)imidazole-4-carboxamide + (6S)-5,6,7,8-tetrahydrofolate [RHEA:22192]

Sub-pathway: N(1)-(5-phospho-D-ribosyl)glycinamide from 5-phospho-alpha-D-ribose 1-diphosphate
Step 1 of 2: amidophosphoribosyltransferase (EC 2.4.2.14). Genes: purF (ACTODO_00534, A7BA74)
  5-phospho-beta-D-ribosylamine + L-glutamate + diphosphate = 5-phospho-alpha-D-ribose 1-diphosphate + L-glutamine + H2O [RHEA:14905]
Step 2 of 2: phosphoribosylamine--glycine ligase (EC 6.3.4.13). Genes: purD (ACTODO_00472, A7BA16)
  5-phospho-beta-D-ribosylamine + glycine + ATP = N(1)-(5-phospho-beta-D-ribosyl)glycinamide + ADP + phosphate + H(+) [RHEA:17453]

Sub-pathway: N(2)-formyl-N(1)-(5-phospho-D-ribosyl)glycinamide from N(1)-(5-phospho-D-ribosyl)glycinamide (formate route)
Step 1 of 1: phosphoribosylglycinamide formyltransferase 2 (EC 6.3.1.21). Genes: purT (ACTODO_01345, A7BCG5)
  N(1)-(5-phospho-beta-D-ribosyl)glycinamide + formate + ATP = N(2)-formyl-N(1)-(5-phospho-beta-D-ribosyl)glycinamide + ADP + phosphate + H(+) [RHEA:24829]

Sub-pathway: 5-amino-1-(5-phospho-D-ribosyl)imidazole from N(2)-formyl-N(1)-(5-phospho-D-ribosyl)glycinamide
Step 1 of 2: phosphoribosylformylglycinamidine synthase (EC 6.3.5.3). Genes: purL (ACTODO_00468, A7BA12), purS (ACTODO_00470, A7BA14)
  N(2)-formyl-N(1)-(5-phospho-beta-D-ribosyl)glycinamide + L-glutamine + ATP + H2O = 2-formamido-N(1)-(5-O-phospho-beta-D-ribosyl)acetamidine + L-glutamate + ADP + phosphate + H(+) [RHEA:17129]
Step 1 of 2: phosphoribosylformylglycinamidine synthase (EC 6.3.5.3); glutaminase (EC 3.5.1.2). Genes: purQ (ACTODO_00469, A7BA13)
  N(2)-formyl-N(1)-(5-phospho-beta-D-ribosyl)glycinamide + L-glutamine + ATP + H2O = 2-formamido-N(1)-(5-O-phospho-beta-D-ribosyl)acetamidine + L-glutamate + ADP + phosphate + H(+) [RHEA:17129]
  L-glutamine + H2O = L-glutamate + NH4(+) [RHEA:15889]
Step 2 of 2: phosphoribosylformylglycinamidine cyclo-ligase (EC 6.3.3.1). Genes: purM (ACTODO_00533, A7BA73)
  2-formamido-N(1)-(5-O-phospho-beta-D-ribosyl)acetamidine + ATP = 5-amino-1-(5-phospho-beta-D-ribosyl)imidazole + ADP + phosphate + H(+) [RHEA:23032]

Sub-pathway: 5-amino-1-(5-phospho-D-ribosyl)imidazole-4-carboxylate from 5-amino-1-(5-phospho-D-ribosyl)imidazole (N5-CAIR route)
Step 1 of 2: 5-(carboxyamino)imidazole ribonucleotide synthase (EC 6.3.4.18). Genes: purK (ACTODO_00146, A7B945)
  5-amino-1-(5-phospho-beta-D-ribosyl)imidazole + hydrogencarbonate + ATP = 5-carboxyamino-1-(5-phospho-D-ribosyl)imidazole + ADP + phosphate + 2 H(+) [RHEA:19317]
Step 2 of 2: 5-(carboxyamino)imidazole ribonucleotide mutase (EC 5.4.99.18). Genes: purE (ACTODO_00145, A7B944)
  5-carboxyamino-1-(5-phospho-D-ribosyl)imidazole + H(+) = 5-amino-1-(5-phospho-D-ribosyl)imidazole-4-carboxylate [RHEA:13193]

Sub-pathway: 5-amino-1-(5-phospho-D-ribosyl)imidazole-4-carboxamide from 5-amino-1-(5-phospho-D-ribosyl)imidazole-4-carboxylate
Step 1 of 2: phosphoribosylaminoimidazolesuccinocarboxamide synthase (EC 6.3.2.6). Genes: purC (ACTODO_00471, A7BA15)
  5-amino-1-(5-phospho-D-ribosyl)imidazole-4-carboxylate + L-aspartate + ATP = (2S)-2-[5-amino-1-(5-phospho-beta-D-ribosyl)imidazole-4-carboxamido]succinate + ADP + phosphate + 2 H(+) [RHEA:22628]

Sub-pathway: formate from 10-formyl-5,6,7,8-tetrahydrofolate
Step 1 of 1: formyltetrahydrofolate deformylase (EC 3.5.1.10). Genes: purU (ACTODO_00225, A7B9C3)
  (6R)-10-formyltetrahydrofolate + H2O = (6S)-5,6,7,8-tetrahydrofolate + formate + H(+) [RHEA:19833]

Pathway: IMP biosynthesis via de novo pathway (purine metabolism) in Schaalia dentiphila ATCC 17982.
